Organism: Algibacter pectinivorans. Proteins placed by automatic annotation (unreviewed entries).

Sub-pathway: UDP from UMP (UMPK route)
Step 1 of 1: UMP kinase (EC 2.7.4.22). Genes: pyrH (SAMN04487987_101527, A0A1I1MUD8)
  UMP + ATP = UDP + ADP [RHEA:24400]

Sub-pathway: CTP from UDP
Step 2 of 2: CTP synthase (glutamine hydrolyzing) (EC 6.3.4.2). Genes: pyrG (SAMN04487987_10381, A0A1I1P8Y6)
  UTP + L-glutamine + ATP + H2O = CTP + L-glutamate + ADP + phosphate + 2 H(+) [RHEA:26426]
  L-glutamine + H2O = L-glutamate + NH4(+) [RHEA:15889]
  UTP + NH4(+) + ATP = CTP + ADP + phosphate + 2 H(+) [RHEA:16597]

Pathway: CTP biosynthesis via de novo pathway (pyrimidine metabolism) in Algibacter pectinivorans.
